Phospholipid metabolism in Piscinibacter aquaticus

Class: Lipid metabolism. Proteins placed by automatic annotation (unreviewed entries).

Member: phosphate acyltransferase (EC 2.3.1.274). Genes: plsX (FSC37_03370, A0A5C6U0L8)
  a fatty acyl-[ACP] + phosphate = an acyl phosphate + holo-[ACP] [RHEA:42292]
